# Phenylalanine, tyrosine and tryptophan biosynthesis - Kinneretia aquatilis
KEGG pathway paqa00400
Organism: Kinneretia aquatilis (Prokaryotes > Bacteria > Betaproteobacteria > Roseateles)
Derived from the reference map by orthology, which does not show that the pathway is active here.
Class: Metabolism > Amino acid metabolism

[Shikimate pathway, phosphoenolpyruvate + erythrose-4P => chorismate (module M00022, complete in this genome)]
1) Phosphoenolpyruvate + D-Erythrose 4-phosphate => 2-Dehydro-3-deoxy-D-arabino-heptonate 7-phosphate. Phosphoenolpyruvate + D-Erythrose 4-phosphate + H2O <=> 2-Dehydro-3-deoxy-D-arabino-heptonate 7-phosphate + Orthophosphate (R01826, EC 2.5.1.54). Catalysed by 3-deoxy-7-phosphoheptulonate synthase: K9V56_004825, K9V56_010170.
2) 2-Dehydro-3-deoxy-D-arabino-heptonate 7-phosphate => 3-Dehydroquinate. 2-Dehydro-3-deoxy-D-arabino-heptonate 7-phosphate <=> 3-Dehydroquinate + Orthophosphate (R03083, EC 4.2.3.4). Catalysed by 3-dehydroquinate synthase: aroB (K9V56_005065).
3) 3-Dehydroquinate <=> 3-Dehydroshikimate. 3-Dehydroquinate <=> 3-Dehydroshikimate + H2O (R03084, EC 4.2.1.10). Catalysed by 3-dehydroquinate dehydratase II: aroQ (K9V56_017545).
4) 3-Dehydroshikimate <=> Shikimate. Shikimate + NADP+ <=> 3-Dehydroshikimate + NADPH + H+ (R02413, EC 1.1.1.25). Catalysed by shikimate dehydrogenase: aroE (K9V56_017525).
5) Shikimate => Shikimate 3-phosphate. ATP + Shikimate <=> ADP + Shikimate 3-phosphate (R02412, EC 2.7.1.71). Catalysed by shikimate kinase: K9V56_005060.
6) Shikimate 3-phosphate <=> 5-O-(1-Carboxyvinyl)-3-phosphoshikimate. Phosphoenolpyruvate + Shikimate 3-phosphate <=> Orthophosphate + 5-O-(1-Carboxyvinyl)-3-phosphoshikimate (R03460, EC 2.5.1.19). Catalysed by 3-phosphoshikimate 1-carboxyvinyltransferase: K9V56_013425.
7) 5-O-(1-Carboxyvinyl)-3-phosphoshikimate => Chorismate. 5-O-(1-Carboxyvinyl)-3-phosphoshikimate <=> Chorismate + Orthophosphate (R01714, EC 4.2.3.5). Catalysed by chorismate synthase: aroC (K9V56_012240).

[Tryptophan biosynthesis, chorismate => tryptophan (module M00023, complete in this genome)]
1) Chorismate => Anthranilate. Chorismate + Ammonia <=> Anthranilate + Pyruvate + H2O (R00985, EC 4.1.3.27). Catalysed by anthranilate synthase component I: trpE (K9V56_003570); anthranilate synthase component II: K9V56_003575. Alternatively: Chorismate + L-Glutamine <=> Anthranilate + Pyruvate + L-Glutamate (R00986, EC 4.1.3.27). Catalysed by anthranilate synthase component I: trpE; anthranilate synthase component II: K9V56_003575.
2) Anthranilate <=> N-(5-Phospho-D-ribosyl)anthranilate. N-(5-Phospho-D-ribosyl)anthranilate + Diphosphate <=> Anthranilate + 5-Phospho-alpha-D-ribose 1-diphosphate (R01073, EC 2.4.2.18). Catalysed by anthranilate phosphoribosyltransferase: trpD (K9V56_003585).
3) N-(5-Phospho-D-ribosyl)anthranilate <=> 1-(2-Carboxyphenylamino)-1-deoxy-D-ribulose 5-phosphate (R03509, EC 5.3.1.24). Catalysed by phosphoribosylanthranilate isomerase: K9V56_010710.
4) 1-(2-Carboxyphenylamino)-1-deoxy-D-ribulose 5-phosphate <=> Indoleglycerol phosphate. 1-(2-Carboxyphenylamino)-1-deoxy-D-ribulose 5-phosphate <=> Indoleglycerol phosphate + CO2 + H2O (R03508, EC 4.1.1.48). Catalysed by indole-3-glycerol phosphate synthase: trpC (K9V56_003590).
5) Indoleglycerol phosphate <=> L-Tryptophan. L-Serine + Indoleglycerol phosphate <=> L-Tryptophan + D-Glyceraldehyde 3-phosphate + H2O (R02722, EC 4.2.1.20). Catalysed by tryptophan synthase alpha chain: trpA (K9V56_010720); tryptophan synthase beta chain: trpB (K9V56_010715).

[Phenylalanine biosynthesis, chorismate => phenylpyruvate => phenylalanine (module M00024, complete in this genome)]
1) Chorismate <=> Prephenate (R01715, EC 5.4.99.5). Catalysed by chorismate mutase / prephenate dehydratase: pheA (K9V56_013415).
2) Prephenate => Phenylpyruvate. Prephenate <=> Phenylpyruvate + H2O + CO2 (R01373, EC 4.2.1.51). Catalysed by chorismate mutase / prephenate dehydratase: pheA.
3) Phenylpyruvate <=> L-Phenylalanine. L-Phenylalanine + 2-Oxoglutarate <=> Phenylpyruvate + L-Glutamate (R00694, EC 2.6.1.57, 2.6.1.9). Catalysed by histidinol-phosphate aminotransferase: K9V56_018680, hisC (K9V56_018760); aromatic-amino-acid transaminase: K9V56_001170, K9V56_012505.

[Tyrosine biosynthesis, chorismate => HPP => tyrosine (module M00025, complete in this genome)]
1) Chorismate <=> Prephenate. Reaction R01715 (pheA), as in step 1 of module M00024.
2) Prephenate <=> 3-(4-Hydroxyphenyl)pyruvate. Prephenate + NAD+ <=> 3-(4-Hydroxyphenyl)pyruvate + CO2 + NADH + H+ (R01728, EC 1.3.1.12). Catalysed by prephenate dehydrogenase: K9V56_013420.
3) 3-(4-Hydroxyphenyl)pyruvate <=> L-Tyrosine. L-Tyrosine + 2-Oxoglutarate <=> 3-(4-Hydroxyphenyl)pyruvate + L-Glutamate (R00734, EC 2.6.1.57, 2.6.1.9). Catalysed by histidinol-phosphate aminotransferase: K9V56_018680, hisC; aromatic-amino-acid transaminase: K9V56_001170, K9V56_012505.

[Further reactions]
Prephenate => L-Arogenate. Oxaloacetate + L-Arogenate <=> L-Aspartate + Prephenate (R01731, EC 2.6.1.57). Catalysed by aromatic-amino-acid transaminase: K9V56_001170, K9V56_012505.
L-Arogenate => L-Phenylalanine. L-Arogenate <=> L-Phenylalanine + H2O + CO2 (R00691, EC 4.2.1.51). Catalysed by chorismate mutase / prephenate dehydratase: pheA.
Indoleglycerol phosphate <=> Indole. Indoleglycerol phosphate <=> Indole + D-Glyceraldehyde 3-phosphate (R02340, EC 4.2.1.20). Catalysed by tryptophan synthase alpha chain: trpA; tryptophan synthase beta chain: trpB.
Indole => L-Tryptophan. L-Serine + Indole <=> L-Tryptophan + H2O (R00674, EC 4.2.1.20). Catalysed by tryptophan synthase alpha chain: trpA; tryptophan synthase beta chain: trpB.

[Modules complete in this genome]
Shikimate pathway, phosphoenolpyruvate + erythrose-4P => chorismate (M00022)
Tryptophan biosynthesis, chorismate => tryptophan (M00023)
Phenylalanine biosynthesis, chorismate => phenylpyruvate => phenylalanine (M00024)
Tyrosine biosynthesis, chorismate => HPP => tyrosine (M00025)
